Pathway: Ribosome - Umbribacter vaginalis
KEGG pathway uva03010
Organism: Umbribacter vaginalis (Prokaryotes > Bacteria > Actinomycetota > Umbribacter)
The steps and any description are KEGG's general ones. This genome's genes are matched to them by orthology.
Only part of this genome's gene assignments is listed here.
Class: Genetic Information Processing > Translation

[Genes]
rplK (ACTQKJ_04815): large subunit ribosomal protein L11 [K02867]
rplX (ACTQKJ_02725): large subunit ribosomal protein L24 [K02895]
rpmG (ACTQKJ_04835): large subunit ribosomal protein L33 [K02913]
rpmJ (ACTQKJ_01420): large subunit ribosomal protein L36 [K02919]
rpsL (ACTQKJ_02645): small subunit ribosomal protein S12 [K02950]
rpsS (ACTQKJ_02690): small subunit ribosomal protein S19 [K02965]
